Organism: Paucidesulfovibrio gracilis DSM 16080. Proteins placed by automatic annotation (unreviewed entries).

Sub-pathway: UMP from uracil
Step 1 of 1: uracil phosphoribosyltransferase (EC 2.4.2.9). Genes: upp (SAMN02745704_00671, A0A1T4WC20)
  UMP + diphosphate = 5-phospho-alpha-D-ribose 1-diphosphate + uracil [RHEA:13017]

Pathway: UMP biosynthesis via salvage pathway (pyrimidine metabolism) in Paucidesulfovibrio gracilis DSM 16080.
